EMBL GEMs Corynebacterium uterequi DSM 45634: Fatty Acid Metabolism
Organism: Corynebacterium uterequi DSM 45634
5 reactions.
The model file names no subsystems; reactions are grouped by the subsystem or pathway that their identifiers have in BiGG, VMH, KEGG or MetaCyc, so a group may be only a fragment of its pathway.

reaction | equation | compartment | EC | gene rule | PMID
DESAT16: Palmitoyl CoA desaturase  n C160CoA   n C161CoA | H+ + NADPH + O2 + Palmitoyl-CoA (n-C16:0CoA) -> 2 H2O + Hexadecenoyl-CoA (n-C16:1CoA) + NADP+ | cytosol | 1.14.19.1 | - | -
FAS120: Fatty acid synthase  n C120 | Decanoate (n-C10:0) + 3 H+ + Malonyl-CoA + 2 NADPH -> CO2 + CoA + Dodecanoate (n-C12:0) + H2O + 2 NADP+ | cytosol | 2.3.1.85 | - | -
FAS180: Fatty acid synthase  n C180 | 3 H+ + Hexadecanoate (n-C16:0) + Malonyl-CoA + 2 NADPH -> CO2 + CoA + H2O + 2 NADP+ + Octadecanoate (n-C18:0) | cytosol | 2.3.1.85 | - | -
FAS200 | 3 H+ + Malonyl-CoA + 2 NADPH + Octadecanoate (n-C18:0) -> CO2 + CoA + H2O + 2 NADP+ + Arachidic acid | cytosol | - | - | -
PLCD | H2O + Phosphatidyl 1D myo inositol -> 1,2-Diacyl-sn-glycerol (dihexadecanoyl, n-C16:0) + H+ + 1D-myo-Inositol 1-phosphate | cytosol | - | - | -